Adenosylcobalamin biosynthesis in Haloferax massiliensis

Class: Cofactor biosynthesis. Proteins placed by automatic annotation (unreviewed entries).

Sub-pathway: cob(II)yrinate a,c-diamide from sirohydrochlorin (anaerobic route)
Step 8 of 10: cobalt-precorrin-6B (C(15))-methyltransferase [decarboxylating] (EC 2.1.1.196). Genes: cbiT (BN996_02856, A0A0D6JUR6)
  Co-precorrin-6B + S-adenosyl-L-methionine = Co-precorrin-7 + S-adenosyl-L-homocysteine + CO2 [RHEA:36067]
Step 10 of 10: cobyrinate a,c-diamide synthase (glutamine-hydrolyzing) (EC 6.3.5.11). Genes: cobB_2 (BN996_03343, A0A0D6JVG6)
  cob(II)yrinate + 2 L-glutamine + 2 ATP + 2 H2O = cob(II)yrinate a,c diamide + 2 L-glutamate + 2 ADP + 2 phosphate + 2 H(+) [RHEA:26289]

Sub-pathway: adenosylcobalamin from cob(II)yrinate a,c-diamide
Step 7 of 7: adenosylcobinamide-GDP ribazoletransferase (EC 2.7.8.26). Genes: cobS (BN996_02431, A0A0D6JSR1)
  alpha-ribazole 5'-phosphate + adenosylcob(III)inamide-GDP = adenosylcob(III)alamin 5'-phosphate + GMP + H(+) [RHEA:23560]
  alpha-ribazole + adenosylcob(III)inamide-GDP = adenosylcob(III)alamin + GMP + H(+) [RHEA:16049]

Not placed at a step:
Other members. Genes: cbiB (BN996_02432, A0A0D6JSU5), cysG_2 (BN996_02842, A0A0D6JU31), cbiH_2 (BN996_02852, A0A0D6JU41), cbiH_1 (BN996_02851, A0A0D6JUR2), cobH (BN996_02843, A0A0D6JUW2), cobQ_3 (BN996_03871, A0A0D6JX40)
